L-arginine biosynthesis in Monilinia fructicola

Class: Amino-acid biosynthesis. Proteins placed by automatic annotation (unreviewed entries).

Sub-pathway: L-arginine from L-ornithine and carbamoyl phosphate
Step 3 of 3: argininosuccinate lyase (EC 4.3.2.1). Genes: EYC84_005785 (A0A5M9K2S6)
  2-(N(omega)-L-arginino)succinate = fumarate + L-arginine [RHEA:24020]

Sub-pathway: N(2)-acetyl-L-ornithine from L-glutamate
Step 1 of 4: amino-acid N-acetyltransferase (EC 2.3.1.1). Genes: EYC84_011248 (A0A5M9J4V8)
  L-glutamate + acetyl-CoA = N-acetyl-L-glutamate + CoA + H(+) [RHEA:24292]
Step 1 of 4: amino-acid N-acetyltransferase (EC 2.3.1.1); glutamate N-acetyltransferase (EC 2.3.1.35). Genes: EYC84_003062 (A0A5M9JXK9), EYC84_006136 (A0A5M9K7D6)
  L-glutamate + acetyl-CoA = N-acetyl-L-glutamate + CoA + H(+) [RHEA:24292]
  N(2)-acetyl-L-ornithine + L-glutamate = N-acetyl-L-glutamate + L-ornithine [RHEA:15349]
Step 2 of 4: acetylglutamate kinase (EC 2.7.2.8). Genes: EYC84_001012 (A0A5M9JNJ5)
  N-acetyl-L-glutamate + ATP = N-acetyl-L-glutamyl 5-phosphate + ADP [RHEA:14629]

Not placed at a step:
Other members. Genes: EYC84_001568 (A0A5M9JSH9), EYC84_006559 (A0A5M9K6G8)
